S-adenosyl-L-methionine biosynthesis in Fulvimarina pelagi HTCC2506

Class: Amino-acid biosynthesis. Proteins placed by automatic annotation (unreviewed entries).

Other members. Genes: FP2506_10501 (Q0G4Z6)
